AMP biosynthesis via salvage pathway in Paenibacillus algicola

Class: Purine metabolism. Proteins placed by automatic annotation (unreviewed entries).

Sub-pathway: AMP from ADP
Step 1 of 1: adenylate kinase (EC 2.7.4.3). Genes: adk (E6C60_3715, A0A4P8XNI7)
  AMP + ATP = 2 ADP [RHEA:12973]

Sub-pathway: AMP from adenine
Step 1 of 1: adenine phosphoribosyltransferase (EC 2.4.2.7). Genes: apt (E6C60_1297, A0A4P8XII0)
  AMP + diphosphate = 5-phospho-alpha-D-ribose 1-diphosphate + adenine [RHEA:16609]
